O-Antigen repeat unit biosynthesis - Leptospira kmetyi
KEGG pathway lkm00542
Organism: Leptospira kmetyi (Prokaryotes > Bacteria > Spirochaetota > Leptospira)
Derived from the reference map by orthology, which does not show that the pathway is active here.
Class: Metabolism > Glycan biosynthesis and metabolism

Genes:
EFP84_16990: sugar phosphotransferase [K02851; EC 2.7.8.33, 2.7.8.35]
